Dimethylallyl diphosphate biosynthesis in Cryomyces minteri

Class: Isoprenoid biosynthesis. Proteins placed by automatic annotation (unreviewed entries).

Sub-pathway: dimethylallyl diphosphate from isopentenyl diphosphate
Step 1 of 1: isopentenyl-diphosphate Delta-isomerase (EC 5.3.3.2). Genes: B0A49_06718 (A0A4U0WXP1), B0A49_03073 (A0A4V5NF66)
  isopentenyl diphosphate = dimethylallyl diphosphate [RHEA:23284]
